One subsystem of EMBL GEMs Neorhizobium galegae bv orientalis str HAMBI 540, a genome-scale metabolic model of Neorhizobium galegae bv orientalis str HAMBI 540: 5 reactions and 4 genes.
The model file names no subsystems; reactions are grouped by the subsystem or pathway that their identifiers have in BiGG, VMH, KEGG or MetaCyc, so a group may be only a fragment of its pathway.

reaction | equation | compartment | EC | gene rule | PMID
Nicotinate-mononucleotide adenylyltransferase | ATP + Deamino-NAD+ + L-Glutamine + H2O -> AMP + L-Glutamate + H+ + NAD+ + Diphosphate | cytosol | 6.3.5.1 | WP_038583490.1 or WP_038586612.1 | -
Nicotinamide ribonucleotide phosphohydrolase | H2O + NMN -> Phosphate + N Ribosylnicotinamide C11H15N2O5 | cytosol | 3.1.3.5 | WP_038546514.1 | -
Purine nucleoside phosphorylase | Phosphate + N Ribosylnicotinamide C11H15N2O5 <-> H+ + Nicotinamide + Alpha-D-Ribose 1-phosphate | cytosol | 2.4.2.1 | WP_038592337.1 | -
Nucleotide phosphatase | H+ + Nicotinate + Alpha-D-Ribose 1-phosphate -> Phosphate + Nicotinate D-ribonucleoside | cytosol | 2.4.2.1 | WP_038592337.1 | -
Nicotinate D-ribonucleotide synthase (ATP) | ATP + Nicotinate D-ribonucleoside -> ADP + H+ + Nicotinate D-ribonucleotide | cytosol | 2.7.1.173 | WP_038546514.1 | -

Subsystem: NAD Metabolism